Photosynthesis > photophosphorylation > ATP synthase complex > membrane CF0 subcomplex > subunit b_
Oryza sativa Kitaake, MapMan bin assignment (PLAZA 5.0)

Identifier: 1.1.9.1.3
Parent bin: Photosynthesis > photophosphorylation > ATP synthase complex > membrane CF0 subcomplex

Genes assigned to this bin (1):
- OsKitaake03g130800
